Photosynthesis > photophosphorylation > chlororespiration > NADH dehydrogenase-like (NDH) complex > subcomplex B > component PnsB4/NDF6
Allium sativum, MapMan bin assignment (PLAZA 5.0)

Identifier: 1.1.8.1.3.4
Parent bin: Photosynthesis > photophosphorylation > chlororespiration > NADH dehydrogenase-like (NDH) complex > subcomplex B

Genes assigned to this bin (1):
- Asa6G00896
